Organism: Chondrus crispus
Source: MapMan bin assignment (Mercator4 X4, Ensembl Plants 39)

Genes assigned to this bin (1):
- CHC_T00010282001 (exosome component 9 Rrp45)

MapMan bin: RNA processing > RNA decay > exosome complex > EXO9 core complex > RRP45 component
Identifier: 16.8.1.1.5
Parent bin: RNA processing > RNA decay > exosome complex > EXO9 core complex
